Protein biosynthesis > ribosome biogenesis > large ribosomal subunit (LSU) > LSU proteome > component RPL15
Oryza brachyantha, MapMan bin assignment (PLAZA 5.0)

Identifier: 17.1.2.1.16
Parent bin: Protein biosynthesis > ribosome biogenesis > large ribosomal subunit (LSU) > LSU proteome

Genes assigned to this bin (1):
- LOC102701707 (60S ribosomal protein L15-like)
